Peptidoglycan biosynthesis in unclassified Muribaculaceae (metagenomic species pangenome msp_1371)
Subsystem of Gut microbiome atlas model msp_1371, a genome-scale metabolic model of unclassified Muribaculaceae (metagenomic species pangenome msp_1371). It holds 8 reactions.
The model file names no subsystems; reactions are grouped by the subsystem or pathway that their identifiers have in BiGG, VMH, KEGG or MetaCyc, so a group may be only a fragment of its pathway.

reaction | equation | compartment | EC | gene rule | PMID
UDP-N-acetylmuramoyl-L-alanyl-D-glutamyl-L-lysine:alanyl-D-alanine | ATP + Ala-Ala + UDP-N-acetylmuramoyl-L-alanyl-D-glutamyl-L-lysine => ADP + Phosphate + H+ + UDP-N-acetylmuramoyl-L-alanyl-D-glutamyl-L-lysyl-D-alanyl-D-alanine | cytosol | 6.3.2.10 | - | -
UDP-N-acetylmuramoyl-L-alanyl-D-glutamyl-L-lysine:alanyl-D-alanine | ATP + Ala-Ala + UDP-N-acetylmuramoyl-L-alanyl-gamma-D-glutamyl-L-lysine => ADP + Phosphate + H+ + UDPMurAc(oyl-L-Ala-D-gamma-Glu-L-Lys-D-Ala-D-Ala) | cytosol | 6.3.2.10 | - | -
UDPMurAc(oyl-L-Ala-D-gamma-Glu-L-Lys-D-Ala-D-Ala):undecaprenyl- | Undecaprenylphosphate + UDPMurAc(oyl-L-Ala-D-gamma-Glu-L-Lys-D-Ala-D-Ala) <=> UMP + MurAc(oyl-L-Ala-D-gamma-Glu-L-Lys-D-Ala-D-Ala)-diphospho- undecaprenol | cytosol | 2.7.8.13 | - | -
UDPMurAc(oyl-L-Ala-D-gamma-Glu-L-Lys-D-Ala-D-Ala):undecaprenyl- | Undecaprenylphosphate + UDP-N-acetylmuramoyl-L-alanyl-D-glutamyl-6-carboxy-L-lysyl-D-alanyl- D-alanine <=> UMP + Undecaprenyl-diphospho-N-acetylmuramoyl-L-alanyl-D-glutamyl-meso-2-6-diaminopimeloyl-D-alanyl-D-alanine | cytosol | 2.7.8.13 | - | -
UDP-N-acetylglucosamine-N-acetylmuramyl-(pentapeptide)pyrophosphoryl-undecaprenol N-acetylglucosamine transferase | UDP-N-acetylglucosamine + Undecaprenyl-diphospho-N-acetylmuramoyl-L-alanyl-D-glutamyl-meso-2-6-diaminopimeloyl-D-alanyl-D-alanine <=> UDP + Undecaprenyl-diphospho-N-acetylmuramoyl--N-acetylglucosamine-L-ala-D-glu-meso-2-6-diaminopimeloyl-D-ala-D-ala | cytosol | 2.4.1.227 | - | -
UDP-N-acetylglucosamine-N-acetylmuramyl-(pentapeptide)pyrophosphoryl-undecaprenol N-acetylglucosamine transferase | UDP-N-acetylglucosamine + MurAc(oyl-L-Ala-D-gamma-Glu-L-Lys-D-Ala-D-Ala)-diphospho- undecaprenol <=> UDP + Undecaprenyl-diphospho-N-acetylmuramoyl-(N-acetylglucosamine)-L-alanyl-gamma-D-glutamyl-L-lysyl-D-alanyl-D-alanine | cytosol | 2.4.1.227 | - | -
Undecaprenyl-diphospho-N-acetylmuramoyl-(N-acetylglucosamine)- | ATP + NH3 + Undecaprenyl-diphospho-N-acetylmuramoyl-(N-acetylglucosamine)-L-alanyl-gamma-D-glutamyl-L-lysyl-D-alanyl-D-alanine => ADP + Phosphate + H+ + Undecaprenyl-diphospho-N-acetylmuramoyl-(N-acetylglucosamine)-L-alanyl-D-isoglutaminyl-L-lysyl-D-alanyl-D-alanine | cytosol | 6.3.1.2 | - | -
Undecaprenyl-diphosphate phosphohydrolase | H2O + Bactoprenyl diphosphate => Phosphate + H+ + Undecaprenylphosphate | cytosol | 3.6.1.27 | - | -